Carbohydrate-active enzymes of one genome, by CAZy family (locus or protein name [GenBank protein]).
Glycoside Hydrolases (GH) in 114 proteins; GlycosylTransferases (GT) in 32 proteins; Polysaccharide Lyases (PL) in 4 proteins; Carbohydrate Esterases (CE) in 3 proteins; Carbohydrate-Binding Modules (CBM) in 8 proteins

GH1 (9): FMM01_11265 [QEU47836.1]; FMM01_10930 [QEU47774.1]; FMM01_14215 [QEU48372.1]; FMM01_00880 [QEU45978.1]; FMM01_14900 [QEU48496.1]; FMM01_00295 [QEU45866.1]; FMM01_09810 [QEU47566.1]; FMM01_15215 [QEU48558.1]; FMM01_15365 [QEU48585.1]
GH2 (6): FMM01_09325 [QEU47483.1]; FMM01_11215 [QEU47828.1]; FMM01_10470 [QEU47687.1]; FMM01_10890 [QEU47766.1]; FMM01_00410 [QEU45888.1]; FMM01_15280 (UidA) [QEU48569.1]
GH3 (5): FMM01_04775 (NagZ) [QEU46658.1]; FMM01_09860 (BglX) [QEU47574.1]; FMM01_14220 [QEU48373.1]; FMM01_12100 [QEU47990.1]; FMM01_15855 [QEU48671.1]
GH4 (1): FMM01_08050 [QEU47250.1]
GH5 (1): FMM01_14785 [QEU48474.1]
GH13 (8): FMM01_04290 [QEU46567.1]; FMM01_00330 [QEU45872.1]; FMM01_11445 [QEU47870.1]; FMM01_06325 [QEU46942.1]; FMM01_11450 (GtfA) [QEU47871.1]; FMM01_14955 [QEU48507.1]; FMM01_08155 [QEU47270.1]; FMM01_07815 [QEU48804.1]
GH18 (2): FMM01_10965 [QEU47780.1]; FMM01_10945 [QEU47777.1]
GH20 (1): FMM01_14255 [QEU48379.1]
GH25 (3): FMM01_09665 [QEU47540.1]; FMM01_06445 [QEU46964.1]; FMM01_09660 [QEU47539.1]
GH27 (1): FMM01_09550 [QEU47518.1]
GH28 (3): FMM01_09270 [QEU47473.1]; FMM01_08710 [QEU47369.1]; FMM01_08945 [QEU47411.1]
GH29 (6): FMM01_09375 [QEU47492.1]; FMM01_00685 [QEU45942.1]; FMM01_14245 [QEU48377.1]; FMM01_04515 [QEU46609.1]; FMM01_08985 [QEU47419.1]; FMM01_15195 [QEU48554.1]
GH31 (6): FMM01_09640 [QEU47535.1]; FMM01_11175 [QEU47820.1]; FMM01_00325 [QEU45871.1]; FMM01_04660 [QEU46637.1]; FMM01_15270 [QEU48567.1]; FMM01_15210 (YicI) [QEU48557.1]
GH32 (2): FMM01_09745 [QEU47555.1]; FMM01_09895 [QEU47581.1]
GH35 (1): FMM01_12070 [QEU47985.1]
GH36 (5): FMM01_04480 [QEU46603.1]; FMM01_11075 [QEU47801.1]; FMM01_11180 [QEU47821.1]; FMM01_10095 [QEU47620.1]; FMM01_10015 [QEU47604.1]
GH38 (4): FMM01_14950 [QEU48506.1]; FMM01_08950 [QEU47412.1]; FMM01_14225 [QEU48374.1]; FMM01_11330 [QEU47849.1]
GH42 (2): FMM01_09235 [QEU47466.1]; FMM01_15150 [QEU48545.1]
GH43 (8): FMM01_09380 [QEU47493.1]; FMM01_08630 [QEU47354.1]; FMM01_09570 [QEU47522.1]; FMM01_09230 [QEU47465.1]; FMM01_11355 [QEU47854.1]; FMM01_11390 [QEU47860.1]; FMM01_11365 [QEU47856.1]; FMM01_10075 [QEU47616.1]
GH43+CBM91 (2): FMM01_10025 [QEU47606.1]; FMM01_15160 [QEU48547.1]
GH50 (1): FMM01_09960 [QEU47593.1]
GH51 (3): FMM01_09555 [QEU47519.1]; FMM01_09565 [QEU47521.1]; FMM01_09240 [QEU47467.1]
GH59 (1): FMM01_15290 [QEU48901.1]
GH65 (5): FMM01_04485 [QEU46604.1]; FMM01_11510 [QEU47882.1]; FMM01_11505 [QEU47881.1]; FMM01_06285 [QEU46935.1]; FMM01_15390 [QEU48590.1]
GH73 (2): FMM01_07280 [QEU47108.1]; FMM01_06515 [QEU48791.1]
GH73+CBM50+CBM50 (1): FMM01_02730 [QEU46281.1]
GH78 (2): FMM01_09475 [QEU47507.1]; FMM01_15330 [QEU48578.1]
GH88 (3): FMM01_10065 [QEU47614.1]; FMM01_09340 [QEU47485.1]; FMM01_12785 (fragment) [QEU48866.1]
GH92 (1): FMM01_08965 [QEU47415.1]
GH94 (1): FMM01_12095 [QEU47989.1]
GH95 (1): FMM01_11410 [QEU47864.1]
GH120 (1): FMM01_09450 [QEU47504.1]
GH123 (2): FMM01_11820 (fragment) [QEU47936.1]; FMM01_11825 (fragment) [QEU47937.1]
GH125 (1): FMM01_08955 [QEU47413.1]
GH126 (1): FMM01_12520 [QEU48064.1]
GH127 (1): FMM01_09195 [QEU47458.1]
GH146 (1): FMM01_09625 [QEU47532.1]
GH151 (1): FMM01_09825 [QEU47568.1]
GH154 (3): FMM01_09345 [QEU47486.1]; FMM01_10005 (fragment) [QEU47602.1]; FMM01_15295 [QEU48571.1]
GH170 (2): FMM01_04720 [QEU46648.1]; FMM01_14050 [QEU48342.1]
GHnc (1): FMM01_13640 [QEU48882.1]
GT2 (12): FMM01_03195 [QEU46364.1]; FMM01_08505 [QEU47332.1]; FMM01_07480 [QEU47146.1]; FMM01_13185 [QEU48186.1]; FMM01_11815 [QEU47935.1]; FMM01_07060 [QEU47066.1]; FMM01_00095 [QEU45841.1]; FMM01_05065 [QEU46711.1]; FMM01_07780 [QEU47202.1]; FMM01_13705 [QEU48276.1]; FMM01_12500 [QEU48060.1]; FMM01_07665 [QEU47179.1]
GT4 (5): FMM01_07670 [QEU47180.1]; FMM01_07130 [QEU47080.1]; FMM01_02595 [QEU46262.1]; FMM01_06815 [QEU47021.1]; FMM01_02600 [QEU46263.1]
GT5 (1): FMM01_07840 (GlgA) [QEU48806.1]
GT8 (2): FMM01_10400 [QEU47675.1]; FMM01_10395 [QEU47674.1]
GT26 (1): FMM01_07675 [QEU47181.1]
GT28 (1): FMM01_03605 (MurG) [QEU46439.1]
GT32 (1): FMM01_07660 [QEU47178.1]
GT35 (1): FMM01_07835 [QEU48805.1]
GT51 (4): FMM01_05985 [QEU46877.1]; FMM01_02955 [QEU46319.1]; FMM01_04470 [QEU46601.1]; FMM01_13365 [QEU48221.1]
GT113 (1): FMM01_07120 [QEU47078.1]
GT119 (2): FMM01_03785 [QEU46470.1]; FMM01_03395 [QEU46399.1]
GTnc (1): FMM01_08520 [QEU47335.1]
PL12 (1): FMM01_12795 [QEU48114.1]
PL27 (2): FMM01_08640 (fragment) [QEU47356.1]; FMM01_08635 (fragment) [QEU47355.1]
PL33 (1): FMM01_12755 [QEU48107.1]
CE4 (1): FMM01_08725 [QEU47372.1]
CE9 (2): FMM01_06705 (NagA) [QEU47010.1]; FMM01_06005 (NagA) [QEU46881.1]
CBM34+GH13 (1): FMM01_06320 [QEU46941.1]
CBM41 (1): FMM01_07330 (fragment) [QEU47118.1]
CBM48+GH13 (2): FMM01_07325 (PulA) [QEU47117.1]; FMM01_07855 (GlgB) [QEU47214.1]
CBM50 (1): FMM01_04025 [QEU46516.1]

This is Schleiferilactobacillus harbinensis NSMJ42.